Organism: Methylocella silvestris BL2. Proteins placed by automatic annotation (unreviewed entries).

Sub-pathway: L-valine from pyruvate
Step 1 of 4: acetolactate synthase (EC 2.2.1.6). Genes: Msil_3009 (B8EKP2), Msil_3010 (B8EKP3)
  2 pyruvate + H(+) = (2S)-2-acetolactate + CO2 [RHEA:25249]
Step 4 of 4: branched-chain-amino-acid transaminase (EC 2.6.1.42). Genes: ilvE (Msil_2509, B8EM45)
  L-leucine + 2-oxoglutarate = 4-methyl-2-oxopentanoate + L-glutamate [RHEA:18321]
  L-valine + 2-oxoglutarate = 3-methyl-2-oxobutanoate + L-glutamate [RHEA:24813]
  L-isoleucine + 2-oxoglutarate = (S)-3-methyl-2-oxopentanoate + L-glutamate [RHEA:24801]

Pathway: L-valine biosynthesis (amino-acid biosynthesis) in Methylocella silvestris BL2.
